Path2Models BMID000000142467: Citrate cycle (TCA cycle)
Organism: Oryza sativa subsp. japonica
25 reactions and 63 genes.
The model assigns no subsystems; reactions are grouped by the KEGG pathway of their KEGG reaction, so a group may be only a fragment of its pathway. Arrows are two-way because the pipeline did not curate directions.

1. oxalosuccinate carboxy-lyase (2-oxoglutarate-forming), EC 1.1.1.41, 1.1.1.42, 4.1.1.-
   H(+) + oxalatosuccinate(3-) <=> CO(2) + 2-oxoglutarate  (intracellular)
   Genes: Os01t0248400_01 or Os01t0654500_01 or Os04t0508200_01 or Os05t0573200_00 or Os01t0276100_01 or Os02t0595500_01 or Os04t0479200_01

2. R00621, EC 1.2.4.2
   2 H(+) + 2-oxoglutarate + Thiamine diphosphate <=> CO(2) + 3-Carboxy-1-hydroxypropyl-ThPP  (intracellular)
   Genes: Os04t0390000_01 or Os07t0695800_01

3. R03316, EC 1.2.4.2
   [Dihydrolipoyllysine-residue succinyltransferase] S-succinyldihydrolipoyllysine + Thiamine diphosphate <=> 3-Carboxy-1-hydroxypropyl-ThPP + Enzyme N6-(lipoyl)lysine  (intracellular)
   Genes: Os04t0390000_01 or Os07t0695800_01

4. R03270, EC 1.2.4.1
   H(+) + [Dihydrolipoyllysine-residue acetyltransferase] S-acetyldihydrolipoyllysine + Thiamine diphosphate <=> 2-Hydroxyethyl-ThPP + Enzyme N6-(lipoyl)lysine  (intracellular)
   Genes: Os02t0739600_01 or Os03t0645100_01 or Os04t0119400_01 or Os06t0246500_01 or Os08t0536000_01 or Os09t0509200_01 or Os12t0616900_01 or Os01t0160100_01 or Os01t0328700_01 or Os01t0337900_01 or Os02t0105200_01 or Os05t0469600_01 or Os06t0105400_02 or Os06t0499900_01 or Os07t0410100_01 or Os07t0693100_01 or Os12t0182200_01

5. pyruvate:thiamin diphosphate acetaldehydetransferase (decarboxylating), EC 1.2.4.1, 2.2.1.6, 4.1.1.1
   H(+) + H(+) + pyruvate + Thiamine diphosphate <=> CO(2) + 2-Hydroxyethyl-ThPP  (intracellular)
   Genes: Os01t0160100_01 or Os05t0469600_01 or Os07t0693100_01 or Os02t0739600_01 or Os03t0645100_01 or Os04t0119400_01 or Os06t0246500_01 or Os08t0536000_01 or Os09t0509200_01 or Os12t0616900_01 or Os02t0608600_01 or Os04t0389800_01 or Os01t0328700_01 or Os01t0337900_01 or Os02t0105200_01 or Os06t0105400_02 or Os06t0499900_01 or Os07t0410100_01 or Os12t0182200_01

6. ATP:oxaloacetate carboxy-lyase (transphosphorylating;phosphoenolpyruvate-forming), EC 4.1.1.49
   CO(2) + ADP + phosphoenolpyruvate <=> ATP + oxaloacetate  (intracellular)
   Genes: Os03t0255500_01 or Os10t0204400_01 or Os01t0110700_01 or Os01t0208700_01 or Os01t0758300_01 or Os02t0244700_01 or Os08t0366000_01 or Os09t0315700_01

7. acetyl-CoA:oxaloacetate C-acetyltransferase [(pro-S)-carboxymethyl-forming, ADP-phosphorylating], EC 2.3.3.8, 4.1.3.6
   CoA + citrate + ATP <=> acetyl-CoA(4-) + oxaloacetate + ADP + phosphate  (intracellular)
   Genes: Os01t0300200_01 or Os11t0696200_01 or Os12t0566300_01 or Os02t0194100_01 or Os02t0232400_01 or Os11t0538900_01

8. acetyl-CoA:enzyme N6-(dihydrolipoyl)lysine S-acetyltransferase, EC 2.3.1.12
   dihydrolipoylprotein + acetyl-CoA(4-) <=> CoA + [Dihydrolipoyllysine-residue acetyltransferase] S-acetyldihydrolipoyllysine  (intracellular)
   Genes: Os02t0105200_01 or Os06t0105400_02 or Os06t0499900_01 or Os07t0410100_01 or Os12t0182200_01 or Os01t0160100_01 or Os01t0328700_01 or Os01t0337900_01 or Os02t0739600_01 or Os03t0645100_01 or Os04t0119400_01 or Os05t0469600_01 or Os06t0246500_01 or Os07t0693100_01 or Os08t0536000_01 or Os09t0509200_01 or Os12t0616900_01

9. acetyl-CoA:oxaloacetate C-acetyltransferase (thioester-hydrolysing), EC 2.3.3.1, 2.3.3.3, 4.1.3.7
   H2O + acetyl-CoA(4-) + oxaloacetate <=> H(+) + CoA + citrate  (intracellular)
   Genes: Os02t0194100_01 or Os02t0232400_01 or Os11t0538900_01 or Os01t0300200_01 or Os11t0696200_01 or Os12t0566300_01

10. citrate hydro-lyase (cis-aconitate-forming), EC 4.2.1.3, 4.2.1.4
   H2O + cis-aconitate(3-) <=> citrate  (intracellular)
   Genes: Os03t0136900_01 or Os06t0303400_00

11. pyruvate:ferredoxin 2-oxidoreductase (CoA-acetylating), EC 1.2.7.-, 1.2.7.1
   H(+) + CO(2) + reduced ferredoxin + acetyl-CoA(4-) <=> CoA + oxidized ferredoxin + pyruvate  (intracellular)
   Genes: Os01t0328700_01 or Os01t0337900_01 or Os02t0105200_01 or Os02t0739600_01 or Os03t0645100_01 or Os04t0119400_01 or Os06t0105400_02 or Os06t0246500_01 or Os06t0499900_01 or Os07t0410100_01 or Os08t0536000_01 or Os09t0509200_01 or Os12t0182200_01 or Os12t0616900_01

12. 2-oxoglutarate:ferredoxin oxidoreductase (decarboxylating), EC 1.2.7.3
   2 H(+) + CO(2) + 2 reduced ferredoxin + succinyl-CoA(5-) <=> CoA + 2 oxidized ferredoxin + 2-oxoglutarate  (intracellular)
   Genes: Os01t0328700_01 or Os01t0337900_01 or Os04t0390000_01 or Os04t0394200_01 or Os07t0695800_01

13. Isocitrate:NAD+ oxidoreductase (decarboxylating), EC 1.1.1.286, 1.1.1.41
   NAD(+) + isocitrate(3-) <=> NADH(2-) + CO(2) + 2-oxoglutarate  (intracellular)
   Genes: Os01t0276100_01 or Os02t0595500_01 or Os04t0479200_01 or Os01t0248400_01 or Os01t0654500_01 or Os04t0508200_01 or Os05t0573200_00

14. GTP:oxaloacetate carboxy-lyase (adding GTP;phosphoenolpyruvate-forming), EC 4.1.1.32
   H(+) + oxaloacetate + GTP <=> CO(2) + GDP(2-) + phosphoenolpyruvate  (intracellular)
   Genes: Os01t0110700_01 or Os01t0208700_01 or Os01t0758300_01 or Os02t0244700_01 or Os03t0255500_01 or Os08t0366000_01 or Os09t0315700_01 or Os10t0204400_01

15. ITP:oxaloacetate carboxy-lyase (adding ITP; phosphoenolpyruvate-forming), EC 4.1.1.32, 4.1.1.49
   H(+) + CO(2) + phosphoenolpyruvate + IDP <=> ITP(3-) + oxaloacetate  (intracellular)
   Genes: Os01t0110700_01 or Os01t0208700_01 or Os01t0758300_01 or Os02t0244700_01 or Os03t0255500_01 or Os08t0366000_01 or Os09t0315700_01 or Os10t0204400_01

16. Succinate:CoA ligase (IDP-forming), EC 6.2.1.4
   H(+) + phosphate + IDP + succinyl-CoA(5-) <=> CoA + succinate(2-) + ITP(3-)  (intracellular)
   Genes: Os02t0621700_01 or Os07t0577700_01

17. Succinate:CoA ligase (ADP-forming), EC 6.2.1.4, 6.2.1.5
   ADP + phosphate + succinyl-CoA(5-) <=> CoA + succinate(2-) + ATP  (intracellular)
   Genes: Os02t0621700_01 or Os07t0577700_01

18. Succinate:CoA ligase (GDP-forming), EC 6.2.1.4
   H(+) + CoA + succinate(2-) + GTP <=> GDP(2-) + phosphate + succinyl-CoA(5-)  (intracellular)
   Genes: Os02t0621700_01 or Os07t0577700_01

19. succinyl-CoA:enzyme N6-(dihydrolipoyl)lysine S-succinyltransferase, EC 2.3.1.61
   dihydrolipoylprotein + succinyl-CoA(5-) <=> CoA + [Dihydrolipoyllysine-residue succinyltransferase] S-succinyldihydrolipoyllysine  (intracellular)
   Genes: Os04t0394200_01 or Os01t0328700_01 or Os01t0337900_01 or Os04t0390000_01 or Os07t0695800_01

20. Succinate:ubiquinone oxidoreductase, EC 1.3.5.1
   succinate(2-) + Ubiquinone <=> Ubiquinol + fumarate(2-)  (intracellular)
   Genes: Os07t0134800_01 or Os08t0120000_01 or Os09t0370300_01

21. (S)-malate hydro-lyase (fumarate-forming), EC 4.2.1.2
   H2O + fumarate(2-) <=> (S)-malate  (intracellular)
   Genes: Os03t0337900_01

22. (S)-malate:NAD+ oxidoreductase, EC 1.1.1.299, 1.1.1.37, 1.1.1.38
   H(+) + NADH(2-) + oxaloacetate <=> NAD(+) + (S)-malate  (intracellular)
   Genes: Os01t0649100_01 or Os01t0829800_01 or Os03t0773800_01 or Os04t0551200_01 or Os05t0574400_01 or Os07t0630800_01 or Os08t0434300_01 or Os10t0478200_01 or Os12t0632700_01

23. enzyme N6-(dihydrolipoyl)lysine:NAD+ oxidoreductase, EC 1.8.1.4
   H(+) + NADH(2-) + Enzyme N6-(lipoyl)lysine <=> dihydrolipoylprotein + NAD(+)  (intracellular)
   Genes: Os01t0328700_01 or Os01t0337900_01 or Os04t0390000_01 or Os04t0394200_01 or Os07t0695800_01 or Os01t0314100_01 or Os07t0170100_01 or Os12t0183100_01 or Os01t0160100_01 or Os02t0105200_01 or Os02t0739600_01 or Os03t0645100_01 or Os04t0119400_01 or Os05t0469600_01 or Os06t0105400_02 or Os06t0246500_01 or Os06t0499900_01 or Os07t0410100_01 or Os07t0693100_01 or Os08t0536000_01 or Os09t0509200_01 or Os12t0182200_01 or Os12t0616900_01

24. Isocitrate:NADP+ oxidoreductase, EC 1.1.1.42
   H(+) + oxalatosuccinate(3-) + NADPH <=> NADP(+) + isocitrate(3-)  (intracellular)
   Genes: Os01t0248400_01 or Os01t0654500_01 or Os04t0508200_01 or Os05t0573200_00 or Os01t0276100_01 or Os02t0595500_01 or Os04t0479200_01

25. isocitrate hydro-lyase (cis-aconitate-forming), EC 4.2.1.3
   H2O + cis-aconitate(3-) <=> isocitrate(3-)  (intracellular)
   Genes: Os03t0136900_01 or Os06t0303400_00

Genes: Os01t0160100_01, Os05t0469600_01, Os07t0693100_01, Os02t0739600_01, Os03t0645100_01, Os04t0119400_01, Os06t0246500_01, Os08t0536000_01, Os09t0509200_01, Os12t0616900_01, Os02t0608600_01, Os04t0389800_01, Os01t0328700_01, Os01t0337900_01, Os02t0105200_01, Os06t0105400_02, Os06t0499900_01, Os07t0410100_01, Os12t0182200_01, Os04t0390000_01, Os04t0394200_01, Os07t0695800_01, Os01t0314100_01, Os07t0170100_01, Os12t0183100_01, Os03t0255500_01, Os10t0204400_01, Os01t0110700_01, Os01t0208700_01, Os01t0758300_01, Os02t0244700_01, Os08t0366000_01, Os09t0315700_01, Os02t0621700_01, Os07t0577700_01, Os01t0248400_01, Os01t0654500_01, Os04t0508200_01, Os05t0573200_00, Os01t0276100_01, Os02t0595500_01, Os04t0479200_01, Os01t0300200_01, Os11t0696200_01, Os12t0566300_01, Os02t0194100_01, Os02t0232400_01, Os11t0538900_01, Os07t0134800_01, Os08t0120000_01, Os09t0370300_01, Os03t0337900_01, Os03t0136900_01, Os06t0303400_00, Os01t0649100_01, Os01t0829800_01, Os03t0773800_01, Os04t0551200_01, Os05t0574400_01, Os07t0630800_01, Os08t0434300_01, Os10t0478200_01, Os12t0632700_01